# alpha-Linolenic acid metabolism - Granulicella sp. WH15
KEGG pathway grw00592
Organism: Granulicella sp. WH15 (Prokaryotes > Bacteria > Acidobacteriota > Granulicella)
Genes are placed on KEGG's reference pathway by orthology. The organism may not use every step.
Class: Metabolism > Lipid metabolism

Reactions:
3-Oxo-OPC8-CoA => OPC6-CoA. OPC6-CoA + Acetyl-CoA <=> CoA + 3-Oxo-OPC8-CoA (R07891, EC 2.3.1.16). Catalysed by acetyl-CoA acyltransferase: FTO74_07680.
3-Oxo-OPC6-CoA => OPC4-CoA. OPC4-CoA + Acetyl-CoA <=> CoA + 3-Oxo-OPC6-CoA (R07895, EC 2.3.1.16). Catalysed by acetyl-CoA acyltransferase: FTO74_07680.
3-Oxo-OPC4-CoA => (+)-7-Isojasmonic acid CoA. (+)-7-Isojasmonic acid CoA + Acetyl-CoA <=> CoA + 3-Oxo-OPC4-CoA (R07899, EC 2.3.1.16). Catalysed by acetyl-CoA acyltransferase: FTO74_07680.
